Glycerol degradation via glycerol kinase pathway in Halalkalicoccus jeotgali B3

Class: Polyol metabolism. Proteins placed by automatic annotation (unreviewed entries).

Sub-pathway: sn-glycerol 3-phosphate from glycerol
Step 1 of 1: glycerol kinase (EC 2.7.1.30). Genes: glpK (C497_11997, D8J4Q0)
  glycerol + ATP = sn-glycerol 3-phosphate + ADP + H(+) [RHEA:21644]

Sub-pathway: glycerone phosphate from sn-glycerol 3-phosphate (anaerobic route)
Step 1 of 1: glycerol-3-phosphate dehydrogenase (EC 1.1.5.3). Genes: C497_12012 (D8J4P7)
  a quinone + sn-glycerol 3-phosphate = dihydroxyacetone phosphate + a quinol [RHEA:18977]
